Protoporphyrin-IX biosynthesis in Hypholoma sublateritium FD-334 SS-4

Class: Porphyrin-containing compound metabolism. Proteins placed by automatic annotation (unreviewed entries).

Sub-pathway: 5-aminolevulinate from glycine
Step 1 of 1: 5-aminolevulinate synthase (EC 2.3.1.37). Genes: HYPSUDRAFT_65410 (A0A0D2PYU0)
  succinyl-CoA + glycine + H(+) = 5-aminolevulinate + CO2 + CoA [RHEA:12921]

Sub-pathway: coproporphyrinogen-III from 5-aminolevulinate
Step 1 of 4: porphobilinogen synthase (EC 4.2.1.24). Genes: HYPSUDRAFT_33516 (A0A0D2PDT3)
  2 5-aminolevulinate = porphobilinogen + 2 H2O + H(+) [RHEA:24064]
Step 4 of 4: uroporphyrinogen decarboxylase (EC 4.1.1.37). Genes: HYPSUDRAFT_126829 (A0A0D2QEM4)
  uroporphyrinogen III + 4 H(+) = coproporphyrinogen III + 4 CO2 [RHEA:19865]

Sub-pathway: protoporphyrin-IX from protoporphyrinogen-IX
Step 1 of 1: protoporphyrinogen oxidase (EC 1.3.3.4). Genes: HYPSUDRAFT_37606 (A0A0D2Q1Z5)
  protoporphyrinogen IX + 3 O2 = protoporphyrin IX + 3 H2O2 [RHEA:25576]

Not placed at a step:
Other members. Genes: HYPSUDRAFT_66868 (A0A0D2PS97), HYPSUDRAFT_34210 (A0A0D2Q897)
